Pathway: alpha-Linolenic acid metabolism - Eremothecium cymbalariae
KEGG pathway erc00592
Organism: Eremothecium cymbalariae (Eukaryotes > Fungi > Ascomycetes > Saccharomycetes)
Genes are placed on KEGG's reference pathway by orthology. The organism may not use every step.
Only part of this genome's gene assignments is listed here.
Class: Metabolism > Lipid metabolism

Reactions:
- OPC8-CoA => trans-2-Enoyl-OPC8-CoA. OPC8-CoA + FAD <=> trans-2-Enoyl-OPC8-CoA + FADH2 (R07888, EC 1.3.3.6). Catalysed by acyl-CoA oxidase: Ecym_1214.
- 3-Oxo-OPC8-CoA => OPC6-CoA. OPC6-CoA + Acetyl-CoA <=> CoA + 3-Oxo-OPC8-CoA (R07891, EC 2.3.1.16). Catalysed by acetyl-CoA acyltransferase 1: Ecym_4003.
- OPC6-CoA => trans-2-Enoyl-OPC6-CoA. OPC6-CoA + FAD <=> trans-2-Enoyl-OPC6-CoA + FADH2 (R07892, EC 1.3.3.6). Catalysed by acyl-CoA oxidase: Ecym_1214.
- 3-Oxo-OPC6-CoA => OPC4-CoA. OPC4-CoA + Acetyl-CoA <=> CoA + 3-Oxo-OPC6-CoA (R07895, EC 2.3.1.16). Catalysed by acetyl-CoA acyltransferase 1: Ecym_4003.
- OPC4-CoA => trans-2-Enoyl-OPC4-CoA. OPC4-CoA + FAD <=> trans-2-Enoyl-OPC4-CoA + FADH2 (R07896, EC 1.3.3.6). Catalysed by acyl-CoA oxidase: Ecym_1214.
- 3-Oxo-OPC4-CoA => (+)-7-Isojasmonic acid CoA. (+)-7-Isojasmonic acid CoA + Acetyl-CoA <=> CoA + 3-Oxo-OPC4-CoA (R07899, EC 2.3.1.16). Catalysed by acetyl-CoA acyltransferase 1: Ecym_4003.
- Phosphatidylcholine => (9Z,12Z,15Z)-Octadecatrienoic acid. Phosphatidylcholine + H2O <=> 1-Acyl-sn-glycero-3-phosphocholine + (9Z,12Z,15Z)-Octadecatrienoic acid (R07859, EC 3.1.1.4). Catalysed by TAG lipase / steryl ester hydrolase / phospholipase A2 / LPA acyltransferase: Ecym_4030.
